Organism: Phaeodactylibacter luteus. Proteins placed by automatic annotation (unreviewed entries).

Sub-pathway: FAD from FMN
Step 1 of 1: FAD synthase (EC 2.7.7.2); riboflavin kinase (EC 2.7.1.26). Genes: FRY97_17825 (A0A5C6RHW7)
  FMN + ATP + H(+) = FAD + diphosphate [RHEA:17237]
  riboflavin + ATP = FMN + ADP + H(+) [RHEA:14357]

Pathway: FAD biosynthesis (cofactor biosynthesis) in Phaeodactylibacter luteus.
